Organism: Alteromonas naphthalenivorans. Proteins placed by automatic annotation (unreviewed entries).

Sub-pathway: 2-hydroxy-3-oxobutyl phosphate from D-ribulose 5-phosphate
Step 1 of 1: 3,4-dihydroxy-2-butanone-4-phosphate synthase (EC 4.1.99.12). Genes: ribB (ambt_04365, F5ZCA5)
  D-ribulose 5-phosphate = (2S)-2-hydroxy-3-oxobutyl phosphate + formate + H(+) [RHEA:18457]

Sub-pathway: 5-amino-6-(D-ribitylamino)uracil from GTP
Step 1 of 4: GTP cyclohydrolase II (EC 3.5.4.25). Genes: ribA (ambt_18145, F5ZFI7)
  GTP + 4 H2O = 2,5-diamino-6-hydroxy-4-(5-phosphoribosylamino)-pyrimidine + formate + 2 phosphate + 3 H(+) [RHEA:23704]
Step 2 of 4: diaminohydroxyphosphoribosylaminopyrimidine deaminase (EC 3.5.4.26); 5-amino-6-(5-phosphoribosylamino)uracil reductase (EC 1.1.1.193). Genes: ambt_04355 (F5ZCA3)
  2,5-diamino-6-hydroxy-4-(5-phosphoribosylamino)-pyrimidine + H2O + H(+) = 5-amino-6-(5-phospho-D-ribosylamino)uracil + NH4(+) [RHEA:21868]
  5-amino-6-(5-phospho-D-ribitylamino)uracil + NADP(+) = 5-amino-6-(5-phospho-D-ribosylamino)uracil + NADPH + H(+) [RHEA:17845]

Sub-pathway: riboflavin from 2-hydroxy-3-oxobutyl phosphate and 5-amino-6-(D-ribitylamino)uracil
Step 1 of 2: 6,7-dimethyl-8-ribityllumazine synthase (EC 2.5.1.78). Genes: ribH (ambt_04370, F5ZCA6)
  (2S)-2-hydroxy-3-oxobutyl phosphate + 5-amino-6-(D-ribitylamino)uracil = 6,7-dimethyl-8-(1-D-ribityl)lumazine + phosphate + 2 H2O + H(+) [RHEA:26152]

Pathway: riboflavin biosynthesis (cofactor biosynthesis) in Alteromonas naphthalenivorans.
